Pathway: Valine, leucine and isoleucine biosynthesis - Cuculus canorus (common cuckoo)
KEGG pathway cuca00290
Organism: Cuculus canorus (common cuckoo) (Eukaryotes > Animals > Birds > other Neoaves)
The steps and any description are KEGG's general ones. This genome's genes are matched to them by orthology.
Only part of this genome's gene assignments is listed here.
Class: Metabolism > Amino acid metabolism

## Reactions
3-Methyl-2-oxobutanoic acid => L-Valine. L-Valine + 2-Oxoglutarate <=> 3-Methyl-2-oxobutanoic acid + L-Glutamate (R01214, EC 2.6.1.42). Catalysed by branched-chain amino acid aminotransferase: BCAT1 (104058536), 128849802.
(S)-3-Methyl-2-oxopentanoic acid => L-Isoleucine. L-Isoleucine + 2-Oxoglutarate <=> (S)-3-Methyl-2-oxopentanoic acid + L-Glutamate (R02199, EC 2.6.1.42). Catalysed by branched-chain amino acid aminotransferase: BCAT1, 128849802.
L-Threonine => 2-Oxobutanoate. L-Threonine <=> 2-Oxobutanoate + Ammonia (R00996, EC 4.3.1.19). Catalysed by threonine dehydratase: 104063056; L-serine/L-threonine ammonia-lyase: SDSL (128853934).
L-Leucine <=> 4-Methyl-2-oxopentanoate. L-Leucine + 2-Oxoglutarate <=> 4-Methyl-2-oxopentanoate + L-Glutamate (R01090, EC 2.6.1.42). Catalysed by branched-chain amino acid aminotransferase: BCAT1, 128849802.
